AGORA2 Flavonifractor plautii ERR1022420: Vitamin B2 metabolism
Organism: Flavonifractor plautii ERR1022420
10 reactions and 15 genes.

- D-ribulose 5-phosphate(2-) -> 3,4-dihydroxy-2-butanone 4-phosphate + Formate + H+ in the cytosol. 3,4-Dihydroxy-2-butanone-4-phosphate synthase (EC 4.1.99.12), encoded by ERR1022420.contigs.RAST.CDS.6071 and ERR1022420.contigs.RAST.CDS.6071. MetaNetX MNXR26412.
- 4-(1-D-Ribitylamino)-5-aminouracil + 3,4-dihydroxy-2-butanone 4-phosphate -> 6,7-Dimethyl-8-(1-D-ribityl)lumazine + 2 H2O + phosphate in the cytosol. riboflavin synthase (EC 2.5.1.9), encoded by ERR1022420.contigs.RAST.CDS.6072. MetaNetX MNXR82301.
- 2 6,7-Dimethyl-8-(1-D-ribityl)lumazine -> 4-(1-D-Ribitylamino)-5-aminouracil + Riboflavin in the cytosol. riboflavin synthase (EC 2.5.1.9), encoded by ERR1022420.contigs.RAST.CDS.6070. MetaNetX MNXR84099.
- ATP + Riboflavin -> ADP + FMN + H+ in the cytosol. Riboflavin Kinase (EC 2.7.1.26), encoded by (ERR1022420.contigs.RAST.CDS.1933 or ERR1022420.contigs.RAST.CDS.450 or ERR1022420.contigs.RAST.CDS.5268) and (ERR1022420.contigs.RAST.CDS.5268 or ERR1022420.contigs.RAST.CDS.1933 or ERR1022420.contigs.RAST.CDS.450). KEGG R00549; MetaNetX MNXR103429.
- ATP + FMN + H+ -> FAD + Diphosphate in the cytosol. FMN Adenylyltransferase (EC 2.7.7.2), encoded by (ERR1022420.contigs.RAST.CDS.1933 or ERR1022420.contigs.RAST.CDS.450 or ERR1022420.contigs.RAST.CDS.5268) and (ERR1022420.contigs.RAST.CDS.450 or ERR1022420.contigs.RAST.CDS.1933 or ERR1022420.contigs.RAST.CDS.5268). Rhea 17240; KEGG R00161; MetaNetX MNXR95501.
- GTP + 3 H2O -> 2,5-Diamino-6-hydroxy-4-(5-phosphoribosylamino)-pyrimidine + Formate + 2 H+ + Diphosphate in the cytosol. GTP cyclohydrolase II (EC 3.5.4.25), encoded by ERR1022420.contigs.RAST.CDS.6071. MetaNetX MNXR2835.
- 2,5-Diamino-6-hydroxy-4-(5-phosphoribosylamino)-pyrimidine + H2O + H+ -> 5-Amino-6-(5-phosphoribosylamino)uracil + Ammonium in the cytosol. diaminohydroxyphosphoribosylaminopyrimidine deaminase (EC 3.5.4.26), encoded by ERR1022420.contigs.RAST.CDS.6069 and ERR1022420.contigs.RAST.CDS.6069. MetaNetX MNXR82287.
- 5-Amino-6-(5-phosphoribosylamino)uracil + H+ + NADPH -> 5-Amino-6-(5-phosphoribitylamino)uracil + NADP+ in the cytosol. 5-amino-6-(5-phosphoribosylamino)uracil reductase (EC 1.1.1.193), encoded by ERR1022420.contigs.RAST.CDS.6069. MetaNetX MNXR745.
- ATP + GTP -> AMP + Guanosine 3-diphosphate 5-triphosphate + H+ in the cytosol. GTP diphosphokinase (EC 2.7.6.5), encoded by (ERR1022420.contigs.RAST.CDS.7903 or ERR1022420.contigs.RAST.CDS.3499) or ERR1022420.contigs.RAST.CDS.1843. MetaNetX MNXR69192.
- H2O + NMN -> phosphate + N-Ribosylnicotinamide in the cytosol. 5-Nucleotidase (dTMP) (EC 3.1.3.35, 3.1.3.5, 3.1.3.89), encoded by ERR1022420.contigs.RAST.CDS.5372 or ERR1022420.contigs.RAST.CDS.911 or ERR1022420.contigs.RAST.CDS.1068 or ERR1022420.contigs.RAST.CDS.7364 or ERR1022420.contigs.RAST.CDS.2596. MetaNetX MNXR15016.